Organism: Lutibaculum baratangense AMV1. Proteins placed by automatic annotation (unreviewed entries).

Sub-pathway: IMP from 5-formamido-1-(5-phospho-D-ribosyl)imidazole-4-carboxamide
Step 1 of 1: IMP cyclohydrolase (EC 3.5.4.10); phosphoribosylaminoimidazolecarboxamide formyltransferase (EC 2.1.2.3). Genes: purH (N177_0993, V4RLE4)
  IMP + H2O = 5-formamido-1-(5-phospho-D-ribosyl)imidazole-4-carboxamide [RHEA:18445]
  (6R)-10-formyltetrahydrofolate + 5-amino-1-(5-phospho-beta-D-ribosyl)imidazole-4-carboxamide = 5-formamido-1-(5-phospho-D-ribosyl)imidazole-4-carboxamide + (6S)-5,6,7,8-tetrahydrofolate [RHEA:22192]

Sub-pathway: N(1)-(5-phospho-D-ribosyl)glycinamide from 5-phospho-alpha-D-ribose 1-diphosphate
Step 1 of 2: amidophosphoribosyltransferase (EC 2.4.2.14). Genes: purF (N177_3683, V4RK30)
  5-phospho-beta-D-ribosylamine + L-glutamate + diphosphate = 5-phospho-alpha-D-ribose 1-diphosphate + L-glutamine + H2O [RHEA:14905]
Step 2 of 2: phosphoribosylamine--glycine ligase (EC 6.3.4.13). Genes: purD (N177_2284, V4RFN9)
  5-phospho-beta-D-ribosylamine + glycine + ATP = N(1)-(5-phospho-beta-D-ribosyl)glycinamide + ADP + phosphate + H(+) [RHEA:17453]

Sub-pathway: N(2)-formyl-N(1)-(5-phospho-D-ribosyl)glycinamide from N(1)-(5-phospho-D-ribosyl)glycinamide (10-formyl THF route)
Step 1 of 1: phosphoribosylglycinamide formyltransferase 1 (EC 2.1.2.2). Genes: purN (N177_0193, V4RPK3)
  N(1)-(5-phospho-beta-D-ribosyl)glycinamide + (6R)-10-formyltetrahydrofolate = N(2)-formyl-N(1)-(5-phospho-beta-D-ribosyl)glycinamide + (6S)-5,6,7,8-tetrahydrofolate + H(+) [RHEA:15053]

Sub-pathway: 5-amino-1-(5-phospho-D-ribosyl)imidazole from N(2)-formyl-N(1)-(5-phospho-D-ribosyl)glycinamide
Step 1 of 2: phosphoribosylformylglycinamidine synthase (EC 6.3.5.3). Genes: purL (N177_4177, V4QRT2), purS (N177_4179, V4RAN9)
  N(2)-formyl-N(1)-(5-phospho-beta-D-ribosyl)glycinamide + L-glutamine + ATP + H2O = 2-formamido-N(1)-(5-O-phospho-beta-D-ribosyl)acetamidine + L-glutamate + ADP + phosphate + H(+) [RHEA:17129]
Step 1 of 2: phosphoribosylformylglycinamidine synthase (EC 6.3.5.3); glutaminase (EC 3.5.1.2). Genes: purQ (N177_4178, V4T755)
  N(2)-formyl-N(1)-(5-phospho-beta-D-ribosyl)glycinamide + L-glutamine + ATP + H2O = 2-formamido-N(1)-(5-O-phospho-beta-D-ribosyl)acetamidine + L-glutamate + ADP + phosphate + H(+) [RHEA:17129]
  L-glutamine + H2O = L-glutamate + NH4(+) [RHEA:15889]
Step 2 of 2: phosphoribosylformylglycinamidine cyclo-ligase (EC 6.3.3.1). Genes: purM (N177_0192, V4TNB5)
  2-formamido-N(1)-(5-O-phospho-beta-D-ribosyl)acetamidine + ATP = 5-amino-1-(5-phospho-beta-D-ribosyl)imidazole + ADP + phosphate + H(+) [RHEA:23032]

Sub-pathway: 5-amino-1-(5-phospho-D-ribosyl)imidazole-4-carboxylate from 5-amino-1-(5-phospho-D-ribosyl)imidazole (N5-CAIR route)
Step 1 of 2: 5-(carboxyamino)imidazole ribonucleotide synthase (EC 6.3.4.18). Genes: purK (N177_3192, V4RCJ9)
  5-amino-1-(5-phospho-beta-D-ribosyl)imidazole + hydrogencarbonate + ATP = 5-carboxyamino-1-(5-phospho-D-ribosyl)imidazole + ADP + phosphate + 2 H(+) [RHEA:19317]
Step 2 of 2: 5-(carboxyamino)imidazole ribonucleotide mutase (EC 5.4.99.18). Genes: purE (N177_3193, V4RIL9)
  5-carboxyamino-1-(5-phospho-D-ribosyl)imidazole + H(+) = 5-amino-1-(5-phospho-D-ribosyl)imidazole-4-carboxylate [RHEA:13193]

Sub-pathway: 5-amino-1-(5-phospho-D-ribosyl)imidazole-4-carboxamide from 5-amino-1-(5-phospho-D-ribosyl)imidazole-4-carboxylate
Step 1 of 2: phosphoribosylaminoimidazolesuccinocarboxamide synthase (EC 6.3.2.6). Genes: purC (N177_4180, V4RGQ8)
  5-amino-1-(5-phospho-D-ribosyl)imidazole-4-carboxylate + L-aspartate + ATP = (2S)-2-[5-amino-1-(5-phospho-beta-D-ribosyl)imidazole-4-carboxamido]succinate + ADP + phosphate + 2 H(+) [RHEA:22628]
Step 2 of 2: adenylosuccinate lyase (EC 4.3.2.2). Genes: N177_4184 (V4RAP3)
  (2S)-2-[5-amino-1-(5-phospho-beta-D-ribosyl)imidazole-4-carboxamido]succinate = 5-amino-1-(5-phospho-beta-D-ribosyl)imidazole-4-carboxamide + fumarate [RHEA:23920]
  N(6)-(1,2-dicarboxyethyl)-AMP = fumarate + AMP [RHEA:16853]

Pathway: IMP biosynthesis via de novo pathway (purine metabolism) in Lutibaculum baratangense AMV1.
